Path2Models BMID000000142018: Thiamine metabolism
Organism: Hydra magnipapillata
4 reactions and 2 genes.
The model assigns no subsystems; reactions are grouped by the KEGG pathway of their KEGG reaction, so a group may be only a fragment of its pathway. Arrows are two-way because the pipeline did not curate directions.

1. ATP:thiamine-diphosphate phosphotransferase (MNXR55955_i), EC 2.7.4.15, 2.7.6.2
   Thiamin triphosphate + ADP ⇌ ATP + Thiamine diphosphate  (intracellular)
   Genes: 100210270

2. ATP:thiamine diphosphotransferase (MNXR59170_i), EC 2.7.6.2
   H(+) + AMP + Thiamine diphosphate ⇌ ATP + Thiamine  (intracellular)
   Genes: 100210270

3. Thiamin-triphosphate phosphohydrolase (MNXR55944_i), EC 3.6.1.28
   Thiamin triphosphate + H2O ⇌ H(+) + Thiamine diphosphate + phosphate  (intracellular)
   Genes: 100210270

4. L-cysteine:[ThiI] sulfurtransferase (MNXR48815_i), EC 2.8.1.7
   L-cysteine zwitterion + [Enzyme]-cysteine ⇌ L-alanine zwitterion + [Enzyme]-S-sulfanylcysteine  (intracellular)
   Genes: 100211782

Genes: 100210270, 100211782